Pathway: Cocaine addiction - Mastomys coucha (southern multimammate mouse)
KEGG pathway mcoc05030
Organism: Mastomys coucha (southern multimammate mouse) (Eukaryotes > Animals > Mammals > Rodents)
Projected from a reference pathway through KEGG orthologs, so not all of it need apply to this organism.
Class: Human Diseases > Substance dependence

[Interactions and regulation (reference wiring, genes placed by orthology)]
- L-Glutamate activates Grm2/Grm3.
- Grm2/Grm3 activates Gnai2/Gnai3/116097497 [GNAI].
- Gnai2/Gnai3/116097497 [GNAI] inhibits Adcy5.
- Adcy5 activates 3',5'-Cyclic AMP.
- 3',5'-Cyclic AMP activates Prkaca/Prkacb.
- Dopamine activates Drd1 and Drd2.
- Drd2 activates Gnai2/Gnai3/116097497 [GNAI].
- Drd1 activates 116091495 [GNAS]/116091496 [GNAS].
- 116091495 [GNAS]/116091496 [GNAS] activates Adcy5.
- Cocaine (USP) inhibits Slc6a3.
- Prkaca/Prkacb activates Creb1 group (Creb1, Atf2, Atf4, Creb3l3, Creb3l1, Creb3l4, Creb3, Creb3l2, Creb5, Atf6b).
- Creb1 group induces expression of Pdyn and Bdnf.
- Gpsm1 inhibits Gnai2/Gnai3/116097497 [GNAI].
- Rgs9 inhibits Gnai2/Gnai3/116097497 [GNAI].
- Grin1 group (Grin1, Grin2a, Grin2b, Grin2c, Grin2d, Grin3a, Grin3b) binds Dlg4.
- Cdk5r1 binds Cdk5.
- Cdk5 activates Dlg4 and Ppp1r1b by phosphorylation.
- Ppp1r1b inhibits Prkaca/Prkacb.
- The complex of Jun + Fosb induces expression of Gria2, Nfkb1/Rela and Cdk5.

[Genes]
- Maoa (116071698): amine oxidase [flavin-containing] A [K00274; EC 1.4.3.4]
- Maob (116091802): amine oxidase [flavin-containing] B isoform X1 [K00274; EC 1.4.3.4]
- Th (116103251): tyrosine 3-monooxygenase isoform X1 [K00501; EC 1.14.16.2]
- Ddc (116068895): aromatic-L-amino-acid decarboxylase isoform X1 [K01593; EC 4.1.1.28, 4.1.1.105]
- Cdk5 (116097551): cyclin-dependent-like kinase 5 [K02090; EC 2.7.11.22]
- Nfkb1 (116093825): nuclear factor NF-kappa-B p105 subunit isoform X1 [K02580]
- Drd1 (116082435): D(1A) dopamine receptor [K04144]
- Drd2 (116073403): D(2) dopamine receptor isoform X1 [K04145]
- Prkaca (116069698): cAMP-dependent protein kinase catalytic subunit alpha isoform X1 [K04345; EC 2.7.11.11]
- Prkacb (116093928): cAMP-dependent protein kinase catalytic subunit beta isoform X1 [K04345; EC 2.7.11.11]
- Bdnf (116090620): brain-derived neurotrophic factor isoform X1 [K04355]
- Atf4 (116076129): cyclic AMP-dependent transcription factor ATF-4 [K04374]
- Jun (116096245): transcription factor AP-1 [K04448]
- Atf2 (116091666): cyclic AMP-dependent transcription factor ATF-2 [K04450]
- Grm2 (116073477): metabotropic glutamate receptor 2 [K04605]
- Grm3 (116097480): metabotropic glutamate receptor 3 [K04606]
- Gnai2 (116072321): guanine nucleotide-binding protein G(i) subunit alpha-2 [K04630]
- Gnai3 (116093617): guanine nucleotide-binding protein G(i) subunit alpha [K04630]
- 116097497: guanine nucleotide-binding protein G(i) subunit alpha-1 [K04630]
- 116091495: guanine nucleotide-binding protein G(s) subunit alpha isoforms short isoform X1 [K04632]
- 116091496: neuroendocrine secretory protein 55 [K04632]
- Rela (116103403): transcription factor p65 isoform X1 [K04735]
- Slc6a3 (116083177): sodium-dependent dopamine transporter [K05036]
- Gria2 (116093023): glutamate receptor 2 isoform X1 [K05198]
- Grin1 (116089804): glutamate receptor ionotropic, NMDA 1 isoform X1 [K05208]
- Grin2a (116084963): glutamate receptor ionotropic, NMDA 2A [K05209]
- Grin2b (116099710): glutamate receptor ionotropic, NMDA 2B [K05210]
- Grin2c (116078169): glutamate receptor ionotropic, NMDA 2C isoform X1 [K05211]
- Grin2d (116102223): glutamate receptor ionotropic, NMDA 2D isoform X1 [K05212]
- Grin3a (116096011): glutamate receptor ionotropic, NMDA 3A isoform X1 [K05213]
- Grin3b (116076095): glutamate receptor ionotropic, NMDA 3B [K05214]
- Creb1 (116088513): cyclic AMP-responsive element-binding protein 1 isoform X1 [K05870]
- Adcy5 (116085856): adenylate cyclase type 5 [K08045; EC 4.6.1.1]
- Slc18a1 (116071446): chromaffin granule amine transporter [K08155]
- Slc18a2 (116104058): synaptic vesicular amine transporter isoform X1 [K08155]
- Fosb (116101747): protein fosB isoform X1 [K09029]
- Creb5 (116098936): cyclic AMP-responsive element-binding protein 5 isoform X1 [K09047]
- Creb3l3 (116076210): cyclic AMP-responsive element-binding protein 3-like protein 3 [K09048]
- Creb3l1 (116090490): cyclic AMP-responsive element-binding protein 3-like protein 1 [K09048]
- Creb3l4 (116093212): cyclic AMP-responsive element-binding protein 3-like protein 4 isoform X1 [K09048]
- Creb3 (116095903): cyclic AMP-responsive element-binding protein 3 [K09048]
- Creb3l2 (116098735): cyclic AMP-responsive element-binding protein 3-like protein 2 isoform X1 [K09048]
- Atf6b (116075007): cyclic AMP-dependent transcription factor ATF-6 beta [K09049]
- Cdk5r1 (116078527): cyclin-dependent kinase 5 activator 1 [K11716]
- Dlg4 (116079061): disks large homolog 4 isoform X1 [K11828]
- Rgs9 (116077706): regulator of G-protein signaling 9 [K13765]
- Ppp1r1b (116077820): protein phosphatase 1 regulatory subunit 1B [K15494]
- Gpsm1 (116089848): G-protein signaling modulator 1 [K15839]
- Pdyn (116092355): proenkephalin B (prodynorphin) [K15840]
